D-alanine biosynthesis in Granulicella aggregans

Class: Amino-acid biosynthesis. Proteins placed by automatic annotation (unreviewed entries).

Sub-pathway: D-alanine from L-alanine
Step 1 of 1: alanine racemase (EC 5.1.1.1). Genes: HDF16_002865 (A0A7W7ZF04)
  L-alanine = D-alanine [RHEA:20249]
